# Vesicle trafficking > Golgi-ER retrograde trafficking > protein cargo receptor activities > cargo receptor (ERV-B)

Organism: Brassica rapa
Source: MapMan bin assignment (PLAZA 5.0)

Genes assigned to this bin (2):
- BraA05t21521Z
- BraA03t13417Z

Identifier: 22.2.2.2
Parent bin: Vesicle trafficking > Golgi-ER retrograde trafficking > protein cargo receptor activities
